Organism: Physcomitrium patens
Source: MapMan bin assignment (PLAZA 5.0)

Subgroup 1 (1):
- LOC112288042 (phosphatidylinositol 3-kinase, root isoform)

Subgroup 2 (8):
LOC112274816, LOC112279940, LOC112282337, LOC112282552, LOC112283877, LOC112286386, LOC112287192, LOC112292213

Subgroup 3 (2):
LOC112284778, LOC112288526

Subgroup 4 (4):
LOC141044391, LOC112291830, LOC112291923, LOC112294710

3,5-bisphosphate scaffold protein (3):
LOC112284258 LOC112285378 LOC112289058

MapMan bin: Multi-process regulation > phosphatidylinositol and inositol phosphate system > biosynthesis > phosphatidylinositol kinase activities
Identifier: 27.5.1.4
Parent bin: Multi-process regulation > phosphatidylinositol and inositol phosphate system > biosynthesis
Child terms with annotated genes: Multi-process regulation > phosphatidylinositol and inositol phosphate system > biosynthesis > phosphatidylinositol kinase activities > phosphatidylinositol 3-kinase (VPS34) (1); Multi-process regulation > phosphatidylinositol and inositol phosphate system > biosynthesis > phosphatidylinositol kinase activities > phosphatidylinositol 4-kinase activities (8); Multi-process regulation > phosphatidylinositol and inositol phosphate system > biosynthesis > phosphatidylinositol kinase activities > phosphatidylinositol 4-phosphate 5-kinase (PIP5K) (2); Multi-process regulation > phosphatidylinositol and inositol phosphate system > biosynthesis > phosphatidylinositol kinase activities > phosphatidylinositol 3-phosphate 5-kinase (FAB1) (4); Multi-process regulation > phosphatidylinositol and inositol phosphate system > biosynthesis > phosphatidylinositol kinase activities > phosphatidylinositol 3,5-bisphosphate biosynthesis scaffold protein (VAC14) (3)
